Organism: Muntiacus reevesi. Proteins placed by automatic annotation (unreviewed entries).

Member: diphthine--ammonia ligase (EC 6.3.1.14). Genes: FD755_013149 (A0A5N3XKY5)
  diphthine-[translation elongation factor 2] + NH4(+) + ATP = diphthamide-[translation elongation factor 2] + AMP + diphosphate + H(+) [RHEA:19753]
Member: 2-(3-amino-3-carboxypropyl)histidine synthase (EC 2.5.1.108). Genes: FD755_020425 (A0A5N3WZS9)
  L-histidyl-[translation elongation factor 2] + S-adenosyl-L-methionine = 2-[(3S)-amino-3-carboxypropyl]-L-histidyl-[translation elongation factor 2] + S-methyl-5'-thioadenosine + H(+) [RHEA:36783]
Member: diphthine methyl ester synthase (EC 2.1.1.314). Genes: FD755_001665 (A0A5J5N543)
  2-[(3S)-amino-3-carboxypropyl]-L-histidyl-[translation elongation factor 2] + 4 S-adenosyl-L-methionine = diphthine methyl ester-[translation elongation factor 2] + 4 S-adenosyl-L-homocysteine + 3 H(+) [RHEA:42652]
Other members. Genes: FD755_001996 (A0A5J5N8J7)

Pathway: peptidyl-diphthamide biosynthesis (protein modification) in Muntiacus reevesi.
